Phytohormone action > signalling peptides > NCRP (non-cysteine-rich-peptide) category > DVL/ROT-peptide activity
Spirodela polyrhiza, MapMan bin assignment (PLAZA 5.0)

Identifier: 11.10.1.6
Parent bin: Phytohormone action > signalling peptides > NCRP (non-cysteine-rich-peptide) category
Child terms with annotated genes: Phytohormone action > signalling peptides > NCRP (non-cysteine-rich-peptide) category > DVL/ROT-peptide activity > DVL/RTFL-precursor polypeptide (6)

Phytohormone action > signalling peptides > NCRP (non-cysteine-rich-peptide) category > DVL/ROT-peptide activity > DVL/RTFL-precursor polypeptide (6):
Spipo11G0039500, Spipo14G0004800, Spipo21G0012600, Spipo22G0038100, Spipo8G0062600, Spipo8G0062700
